# beta-Lactam resistance - Acidovorax temperans
KEGG pathway atem01501
Organism: Acidovorax temperans (Prokaryotes > Bacteria > Betaproteobacteria > Acidovorax)
Genes are placed on KEGG's reference pathway by orthology. The organism may not use every step.
Class: Human Diseases > Drug resistance: antimicrobial

Interactions and regulation (reference wiring, genes placed by orthology)
Key: -> activation, -| inhibition, => induced expression, =| repressed expression, --- binding, -+- dissociation, ..> indirect effect, -/- lost interaction, ... state change.
bla -| beta-Lactam antibiotics
beta-Lactam antibiotics -| PQV96_03790 [mrcA]/PQV96_09705 [mrcA]; mrdA; PQV96_17225 [ftsI]; the complex of PQV96_00345 [acrB] group (PQV96_00345 [acrB], PQV96_05830 [acrB], PQV96_10000 [acrB], PQV96_18960 [acrB]) + PQV96_00350 [acrA] group (PQV96_00350 [acrA], PQV96_05825 [acrA], PQV96_09995 [acrA], PQV96_18955 [acrA]) + PQV96_10015 [tolC]/PQV96_12920 [oprM]/PQV96_18965 [oprM]
beta-Lactam antibiotics -> PQV96_19590 [ampG] (indirect effect)
PQV96_19590 [ampG] -> nagZ (indirect effect)

Genes
PQV96_19590: MFS transporter [K08218]
nagZ (PQV96_15840): beta-N-acetylhexosaminidase [K01207; EC 3.2.1.52]
bla (PQV96_10885): class [K17836; EC 3.5.2.6]
PQV96_00350: efflux RND transporter periplasmic adaptor subunit [K03585]
PQV96_05825: efflux RND transporter periplasmic adaptor subunit [K03585]
PQV96_09995: efflux RND transporter periplasmic adaptor subunit [K03585]
PQV96_18955: efflux RND transporter periplasmic adaptor subunit [K03585]
PQV96_00345: efflux RND transporter permease subunit [K18138]
PQV96_05830: efflux RND transporter permease subunit [K18138]
PQV96_10000: efflux RND transporter permease subunit [K18138]
PQV96_18960: efflux RND transporter permease subunit [K18138]
PQV96_12920: efflux transporter outer membrane subunit [K18139]
PQV96_18965: efflux transporter outer membrane subunit [K18139]
PQV96_10015: TolC family outer membrane protein [K12340]
PQV96_03790: penicillin-binding protein 1A [K05366; EC 2.4.99.28, 3.4.16.4]
PQV96_09705: transglycosylase domain-containing protein [K05366; EC 2.4.99.28, 3.4.16.4]
mrdA (PQV96_19380): penicillin-binding protein 2 [K05515; EC 3.4.16.4]
PQV96_17225: penicillin-binding protein 2 [K03587; EC 3.4.16.4]
